Organism: Aeribacillus pallidus KCTC3564, genome GCF_002243625.1 (Bacilli); 6 of 6 orthologous groups of one pathway present.

- GdhA, Glutamate dehydrogenase (COG0334; EC 1.4.1.2;EC 1.4.1.4): AP3564_RS15255 (WP_094245873.1, 459 aa), AP3564_RS17770 (WP_063388611.1, 418 aa)
  L-glutamate + NAD(+) + H2O = 2-oxoglutarate + NH4(+) + NADH + H(+); L-glutamate + NADP(+) + H2O = 2-oxoglutarate + NH4(+) + NADPH + H(+)
- GlnA, Glutamine synthetase (COG0174; EC 6.3.1.2): AP3564_RS16195 (WP_094246001.1, 444 aa)
  L-glutamate + NH4(+) + ATP = L-glutamine + ADP + phosphate + H(+)
- GltB1, Glutamate synthase domain 1 (COG0067; EC 1.4.1.13): AP3564_RS18200 (WP_094246184.1, 1519 aa)
  2 L-glutamate + NADP(+) = L-glutamine + 2-oxoglutarate + NADPH + H(+)
- GltB2, Glutamate synthase domain 2 (COG0069; EC 1.4.1.13): AP3564_RS06870 (WP_094244985.1, 471 aa), AP3564_RS18200 (WP_094246184.1, 1519 aa)
  2 L-glutamate + NADP(+) = L-glutamine + 2-oxoglutarate + NADPH + H(+)
- GltB3, Glutamate synthase domain 3 (COG0070; EC 1.4.1.13): AP3564_RS18200 (WP_094246184.1, 1519 aa)
  2 L-glutamate + NADP(+) = L-glutamine + 2-oxoglutarate + NADPH + H(+)
- GltD, NADPH-dependent glutamate synthase small chain (COG0493; EC 1.4.1.13): AP3564_RS08145 (WP_094246434.1, 451 aa), AP3564_RS18195 (WP_063388146.1, 493 aa)
  2 L-glutamate + NADP(+) = L-glutamine + 2-oxoglutarate + NADPH + H(+)

Pathway or system: Glutamine biosynthesis.
